L-lysine biosynthesis via DAP pathway in Nitrospira japonica

Class: Amino-acid biosynthesis. Proteins placed by automatic annotation (unreviewed entries).

Sub-pathway: (S)-tetrahydrodipicolinate from L-aspartate
Step 1 of 4: aspartate kinase (EC 2.7.2.4). Genes: lysC (NSJP_0747, A0A1W1I229)
  L-aspartate + ATP = 4-phospho-L-aspartate + ADP [RHEA:23776]
Step 2 of 4: aspartate-semialdehyde dehydrogenase (EC 1.2.1.11). Genes: asd (NSJP_2021, A0A1W1I5T8)
  L-aspartate 4-semialdehyde + phosphate + NADP(+) = 4-phospho-L-aspartate + NADPH + H(+) [RHEA:24284]
Step 3 of 4: 4-hydroxy-tetrahydrodipicolinate synthase (EC 4.3.3.7). Genes: dapA (NSJP_1532, A0A1W1I3X7)
  L-aspartate 4-semialdehyde + pyruvate = (2S,4S)-4-hydroxy-2,3,4,5-tetrahydrodipicolinate + H2O + H(+) [RHEA:34171]
Step 4 of 4: 4-hydroxy-tetrahydrodipicolinate reductase (EC 1.17.1.8). Genes: dapB (NSJP_1533, A0A1W1I404)
  (S)-2,3,4,5-tetrahydrodipicolinate + NADP(+) + H2O = (2S,4S)-4-hydroxy-2,3,4,5-tetrahydrodipicolinate + NADPH + H(+) [RHEA:35331]
  (S)-2,3,4,5-tetrahydrodipicolinate + NAD(+) + H2O = (2S,4S)-4-hydroxy-2,3,4,5-tetrahydrodipicolinate + NADH + H(+) [RHEA:35323]

Sub-pathway: LL-2,6-diaminopimelate from (S)-tetrahydrodipicolinate (aminotransferase route)
Step 1 of 1: LL-diaminopimelate aminotransferase (EC 2.6.1.83). Genes: dapL (NSJP_1546, A0A1W1I3Y2)
  (2S,6S)-2,6-diaminopimelate + 2-oxoglutarate = (S)-2,3,4,5-tetrahydrodipicolinate + L-glutamate + H2O + H(+) [RHEA:23988]

Sub-pathway: DL-2,6-diaminopimelate from LL-2,6-diaminopimelate
Step 1 of 1: diaminopimelate epimerase (EC 5.1.1.7). Genes: dapF (NSJP_1614, A0A1W1I453)
  (2S,6S)-2,6-diaminopimelate = meso-2,6-diaminopimelate [RHEA:15393]

Sub-pathway: L-lysine from DL-2,6-diaminopimelate
Step 1 of 1: diaminopimelate decarboxylase (EC 4.1.1.20). Genes: lysA (NSJP_1531, A0A1W1I4F9)
  meso-2,6-diaminopimelate + H(+) = L-lysine + CO2 [RHEA:15101]
